Solute transport > carrier-mediated transport > DMT superfamily > NST-TPT group > nucleotide sugar transporter (ROCK)
Elaeis guineensis, MapMan bin assignment (PLAZA 5.0)

Identifier: 24.2.1.1.9
Parent bin: Solute transport > carrier-mediated transport > DMT superfamily > NST-TPT group

Genes assigned to this bin (1):
- p5.00_sc00128_p0056
